# Purine metabolism - Rhodovulum sulfidophilum
KEGG pathway rsu00230
Organism: Rhodovulum sulfidophilum (Prokaryotes > Bacteria > Alphaproteobacteria > Rhodovulum)
Derived from the reference map by orthology, which does not show that the pathway is active here.
Class: Metabolism > Nucleotide metabolism

## De novo purine biosynthesis, PRPP + glutamine => IMP (module M00048, complete in this genome)
(1) 5-Phospho-alpha-D-ribose 1-diphosphate + L-Glutamine => 5-Phosphoribosylamine. 5-Phosphoribosylamine + Diphosphate + L-Glutamate <=> L-Glutamine + 5-Phospho-alpha-D-ribose 1-diphosphate + H2O (R01072, EC 2.4.2.14). Catalysed by amidophosphoribosyltransferase: NHU_01337.
(2) 5-Phosphoribosylamine => 5'-Phosphoribosylglycinamide. ATP + 5-Phosphoribosylamine + Glycine <=> ADP + Orthophosphate + 5'-Phosphoribosylglycinamide (R04144, EC 6.3.4.13). Catalysed by phosphoribosylamine---glycine ligase: purD (NHU_00963).
(3) 5'-Phosphoribosylglycinamide => 5'-Phosphoribosyl-N-formylglycinamide. 10-Formyltetrahydrofolate + 5'-Phosphoribosylglycinamide <=> Tetrahydrofolate + 5'-Phosphoribosyl-N-formylglycinamide (R04325, EC 2.1.2.2). Catalysed by phosphoribosylglycinamide formyltransferase 1: purN (NHU_02142).
(4) 5'-Phosphoribosyl-N-formylglycinamide => 2-(Formamido)-N1-(5'-phosphoribosyl)acetamidine. ATP + 5'-Phosphoribosyl-N-formylglycinamide + L-Glutamine + H2O <=> ADP + Orthophosphate + 2-(Formamido)-N1-(5'-phosphoribosyl)acetamidine + L-Glutamate (R04463, EC 6.3.5.3). Catalysed by phosphoribosylformylglycinamidine synthase subunit PurS: NHU_02513; phosphoribosylformylglycinamidine synthase subunit PurQ / glutaminase: purQ (NHU_02511); phosphoribosylformylglycinamidine synthase subunit PurL: NHU_02441.
(5) 2-(Formamido)-N1-(5'-phosphoribosyl)acetamidine => Aminoimidazole ribotide. ATP + 2-(Formamido)-N1-(5'-phosphoribosyl)acetamidine <=> ADP + Orthophosphate + Aminoimidazole ribotide (R04208, EC 6.3.3.1). Catalysed by phosphoribosylformylglycinamidine cyclo-ligase: purM (NHU_02143).
(6) Aminoimidazole ribotide => 5-Carboxyamino-1-(5-phospho-D-ribosyl)imidazole. ATP + Aminoimidazole ribotide + HCO3- <=> ADP + Orthophosphate + 5-Carboxyamino-1-(5-phospho-D-ribosyl)imidazole (R07404, EC 6.3.4.18). Catalysed by 5-(carboxyamino)imidazole ribonucleotide synthase: purK (NHU_00582).
(7) 5-Carboxyamino-1-(5-phospho-D-ribosyl)imidazole <=> 1-(5-Phospho-D-ribosyl)-5-amino-4-imidazolecarboxylate (R07405, EC 5.4.99.18). Catalysed by 5-(carboxyamino)imidazole ribonucleotide mutase: purE (NHU_00581).
(8) 1-(5-Phospho-D-ribosyl)-5-amino-4-imidazolecarboxylate <=> 1-(5'-Phosphoribosyl)-5-amino-4-(N-succinocarboxamide)-imidazole. ATP + 1-(5-Phospho-D-ribosyl)-5-amino-4-imidazolecarboxylate + L-Aspartate <=> ADP + Orthophosphate + 1-(5'-Phosphoribosyl)-5-amino-4-(N-succinocarboxamide)-imidazole (R04591, EC 6.3.2.6). Catalysed by phosphoribosylaminoimidazole-succinocarboxamide synthase: purC (NHU_02514).
(9) 1-(5'-Phosphoribosyl)-5-amino-4-(N-succinocarboxamide)-imidazole <=> 1-(5'-Phosphoribosyl)-5-amino-4-imidazolecarboxamide. 1-(5'-Phosphoribosyl)-5-amino-4-(N-succinocarboxamide)-imidazole <=> Fumarate + 1-(5'-Phosphoribosyl)-5-amino-4-imidazolecarboxamide (R04559, EC 4.3.2.2). Catalysed by adenylosuccinate lyase: purB (NHU_02939).
(10) 1-(5'-Phosphoribosyl)-5-amino-4-imidazolecarboxamide => 1-(5'-Phosphoribosyl)-5-formamido-4-imidazolecarboxamide. 10-Formyltetrahydrofolate + 1-(5'-Phosphoribosyl)-5-amino-4-imidazolecarboxamide <=> Tetrahydrofolate + 1-(5'-Phosphoribosyl)-5-formamido-4-imidazolecarboxamide (R04560, EC 2.1.2.3). Catalysed by phosphoribosylaminoimidazolecarboxamide formyltransferase / IMP cyclohydrolase: NHU_03811.
(11) 1-(5'-Phosphoribosyl)-5-formamido-4-imidazolecarboxamide <=> IMP. IMP + H2O <=> 1-(5'-Phosphoribosyl)-5-formamido-4-imidazolecarboxamide (R01127, EC 3.5.4.10). Catalysed by phosphoribosylaminoimidazolecarboxamide formyltransferase / IMP cyclohydrolase: NHU_03811.

## Adenine ribonucleotide degradation, AMP => Urate (module M00958, complete in this genome)
(1) AMP => IMP. Reaction R00181. No gene is listed for this step.
(2) IMP => Inosine. IMP + H2O <=> Inosine + Orthophosphate (R01126, EC 3.1.3.5). Catalysed by 5'/3'-nucleotidase: surE (NHU_01335); 5'-nucleotidase / UDP-sugar diphosphatase: NHU_02575.
(3) From the substrate of step 1: AMP => Adenosine. AMP + H2O <=> Adenosine + Orthophosphate (R00183, EC 3.1.3.5). Catalysed by 5'/3'-nucleotidase: surE; 5'-nucleotidase / UDP-sugar diphosphatase: NHU_02575.
(4) Adenosine => Inosine. Adenosine + H2O <=> Inosine + Ammonia (R01560, EC 3.5.4.4). Catalysed by adenosine deaminase: NHU_01228; purine-nucleoside/S-methyl-5'-thioadenosine phosphorylase / adenosine deaminase: NHU_02873.
(5) Inosine <=> Hypoxanthine. Inosine + Orthophosphate <=> Hypoxanthine + alpha-D-Ribose 1-phosphate (R01863, EC 2.4.2.1). Catalysed by purine-nucleoside phosphorylase: deoD (NHU_00737); purine-nucleoside/S-methyl-5'-thioadenosine phosphorylase / adenosine deaminase: NHU_02873.
(6) Hypoxanthine => Xanthine. Hypoxanthine + NAD+ + H2O <=> Xanthine + NADH + H+ (R01768, EC 1.17.1.4). Catalysed by xanthine dehydrogenase small subunit: NHU_00791; xanthine dehydrogenase large subunit: NHU_00790.
(7) Xanthine => Urate. Xanthine + NAD+ + H2O <=> Urate + NADH + H+ (R02103, EC 1.17.1.4). Catalysed by xanthine dehydrogenase small subunit: NHU_00791; xanthine dehydrogenase large subunit: NHU_00790.

## Guanine ribonucleotide biosynthesis, IMP => GDP,GTP (module M00050, complete in this genome)
(1) IMP => Xanthosine 5'-phosphate. IMP + NAD+ + H2O <=> Xanthosine 5'-phosphate + NADH + H+ (R01130, EC 1.1.1.205). Catalysed by IMP dehydrogenase: guaB (NHU_01906).
(2) Xanthosine 5'-phosphate => GMP. ATP + Xanthosine 5'-phosphate + Ammonia <=> AMP + Diphosphate + GMP (R01230, EC 6.3.5.2). Catalysed by GMP synthase (glutamine-hydrolysing): guaA (NHU_02109), NHU_02861. Alternatively: ATP + Xanthosine 5'-phosphate + L-Glutamine + H2O <=> AMP + Diphosphate + GMP + L-Glutamate (R01231, EC 6.3.5.2). Catalysed by GMP synthase (glutamine-hydrolysing): guaA, NHU_02861.
(3) GMP <=> GDP. ATP + GMP <=> ADP + GDP (R00332, EC 2.7.4.8). Catalysed by guanylate kinase: gmk (NHU_01976).
(4) GDP <=> GTP. ATP + GDP <=> ADP + GTP (R00330, EC 2.7.4.6). Catalysed by nucleoside-diphosphate kinase: ndk (NHU_02706).

## Adenine ribonucleotide biosynthesis, IMP => ADP,ATP (module M00049, complete in this genome)
(1) IMP => N6-(1,2-Dicarboxyethyl)-AMP. GTP + IMP + L-Aspartate <=> GDP + Orthophosphate + N6-(1,2-Dicarboxyethyl)-AMP (R01135, EC 6.3.4.4). Catalysed by adenylosuccinate synthase: purA (NHU_00366).
(2) N6-(1,2-Dicarboxyethyl)-AMP => AMP. N6-(1,2-Dicarboxyethyl)-AMP <=> Fumarate + AMP (R01083, EC 4.3.2.2). Catalysed by adenylosuccinate lyase: purB.
(3) AMP <=> ADP. ATP + AMP <=> 2 ADP (R00127, EC 2.7.4.3). Catalysed by adenylate kinase: adk (NHU_03500).
(4) ADP <=> ATP. ATP + NDP <=> ADP + Nucleoside triphosphate (R00331, EC 2.7.4.6). Catalysed by nucleoside-diphosphate kinase: ndk.

## Deoxyribonucleotide biosynthesis, ADP/GDP/CDP/UDP => dATP/dGTP/dCTP/dUTP (module M00053, complete in this genome)
(1) ADP => dADP. dADP + Thioredoxin disulfide + H2O <=> Thioredoxin + ADP (R02017, EC 1.17.4.1). Catalysed by ribonucleoside-diphosphate reductase alpha chain: NHU_00799, NHU_02689, nrdE (NHU_03679); ribonucleoside-diphosphate reductase beta chain: nrdF (NHU_03680).
(2) dADP <=> dATP. ATP + dADP <=> ADP + dATP (R01137, EC 2.7.4.6). Catalysed by nucleoside-diphosphate kinase: ndk.
(3) New starting compound: GDP => dGDP. dGDP + Thioredoxin disulfide + H2O <=> GDP + Thioredoxin (R02019, EC 1.17.4.1). Catalysed by ribonucleoside-diphosphate reductase alpha chain: NHU_00799, NHU_02689, nrdE; ribonucleoside-diphosphate reductase beta chain: nrdF.
(4) dGDP <=> dGTP. ATP + dGDP <=> ADP + dGTP (R01857, EC 2.7.4.6). Catalysed by nucleoside-diphosphate kinase: ndk.
(5) New starting compound: CDP => dCDP. dCDP + Thioredoxin disulfide + H2O <=> Thioredoxin + CDP (R02024, EC 1.17.4.1). Catalysed by ribonucleoside-diphosphate reductase alpha chain: NHU_00799, NHU_02689, nrdE; ribonucleoside-diphosphate reductase beta chain: nrdF.
(6) dCDP => dCTP. ATP + dCDP <=> ADP + dCTP (R02326, EC 2.7.4.6). Catalysed by nucleoside-diphosphate kinase: ndk.
(7) New starting compound: UDP => dUDP. dUDP + Thioredoxin disulfide + H2O <=> Thioredoxin + UDP (R02018, EC 1.17.4.1). Catalysed by ribonucleoside-diphosphate reductase alpha chain: NHU_00799, NHU_02689, nrdE; ribonucleoside-diphosphate reductase beta chain: nrdF.
(8) dUDP => dUTP. ATP + dUDP <=> ADP + dUTP (R02331, EC 2.7.4.6). Catalysed by nucleoside-diphosphate kinase: ndk.

## Guanine ribonucleotide degradation, GMP => Urate (module M00959, partly present)
(1) GMP => Guanosine. GMP + H2O <=> Guanosine + Orthophosphate (R01227, EC 3.1.3.5). Catalysed by 5'/3'-nucleotidase: surE; 5'-nucleotidase / UDP-sugar diphosphatase: NHU_02575.
(2) Guanosine <=> Guanine. Guanosine + Orthophosphate <=> Guanine + alpha-D-Ribose 1-phosphate (R02147, EC 2.4.2.1). Catalysed by purine-nucleoside phosphorylase: deoD; purine-nucleoside/S-methyl-5'-thioadenosine phosphorylase / adenosine deaminase: NHU_02873.
(3) Guanine => Xanthine. Reaction R01676. No gene is listed for this step.
(4) Xanthine => Urate. Reaction R02103 (NHU_00791, NHU_00790), as in step 7 of module M00958.

## Further reactions
  5-Hydroxyisourate => 5-Hydroxy-2-oxo-4-ureido-2,5-dihydro-1H-imidazole-5-carboxylate. 5-Hydroxyisourate + H2O <=> 5-Hydroxy-2-oxo-4-ureido-2,5-dihydro-1H-imidazole-5-carboxylate (R06601, EC 3.5.2.17). Catalysed by 5-hydroxyisourate hydrolase: NHU_01700.
  (S)-Allantoin <=> Allantoate. (S)-Allantoin + H2O <=> Allantoate (R02425, EC 3.5.2.5). Catalysed by allantoinase: NHU_01701.
  D-Ribose 5-phosphate => 5-Phospho-alpha-D-ribose 1-diphosphate. ATP + D-Ribose 5-phosphate <=> AMP + 5-Phospho-alpha-D-ribose 1-diphosphate (R01049, EC 2.7.6.1). Catalysed by ribose-phosphate pyrophosphokinase: prsA (NHU_00316).
  1-(5'-Phosphoribosyl)-5-amino-4-imidazolecarboxamide <=> 5-Amino-4-imidazolecarboxyamide. 1-(5'-Phosphoribosyl)-5-amino-4-imidazolecarboxamide + Diphosphate <=> 5-Amino-4-imidazolecarboxyamide + 5-Phospho-alpha-D-ribose 1-diphosphate (R04378, EC 2.4.2.7). Catalysed by adenine phosphoribosyltransferase: apt (NHU_01804).
  AMP => Adenine. AMP + H2O <=> Adenine + D-Ribose 5-phosphate (R00182, EC 3.2.2.4). Catalysed by AMP nucleosidase: amn (NHU_03963).
  Adenine => Hypoxanthine. Adenine + H2O <=> Hypoxanthine + Ammonia (R01244, EC 3.5.4.2). Catalysed by adenine deaminase: ade (NHU_01729).
  Hypoxanthine => IMP. IMP + Diphosphate <=> Hypoxanthine + 5-Phospho-alpha-D-ribose 1-diphosphate (R01132, EC 2.4.2.8). Catalysed by hypoxanthine phosphoribosyltransferase: hpt (NHU_02137).
  Adenine <=> Deoxyadenosine. Deoxyadenosine + Orthophosphate <=> Adenine + 2-Deoxy-D-ribose 1-phosphate (R02557, EC 2.4.2.1). Catalysed by purine-nucleoside phosphorylase: deoD.
  dAMP <=> dADP. ATP + dAMP <=> ADP + dADP (R01547, EC 2.7.4.3). Catalysed by adenylate kinase: adk.
  dAMP <=> Deoxyadenosine. dAMP + H2O <=> Deoxyadenosine + Orthophosphate (R02088, EC 3.1.3.5, 3.1.3.89). Catalysed by 5'/3'-nucleotidase: surE; 5'-nucleotidase: NHU_04072; 5'-nucleotidase / UDP-sugar diphosphatase: NHU_02575.
  Deoxyadenosine => Deoxyinosine. Deoxyadenosine + H2O <=> Deoxyinosine + Ammonia (R02556, EC 3.5.4.4). Catalysed by adenosine deaminase: NHU_01228.
  Deoxyinosine <=> Hypoxanthine. Deoxyinosine + Orthophosphate <=> Hypoxanthine + 2-Deoxy-D-ribose 1-phosphate (R02748, EC 2.4.2.1). Catalysed by purine-nucleoside phosphorylase: deoD.
  AMP <=> Adenine. AMP + Diphosphate <=> Adenine + 5-Phospho-alpha-D-ribose 1-diphosphate (R00190, EC 2.4.2.7). Catalysed by adenine phosphoribosyltransferase: apt.
  Adenosine <=> Adenine. Adenosine + Orthophosphate <=> Adenine + alpha-D-Ribose 1-phosphate (R01561, EC 2.4.2.1). Catalysed by purine-nucleoside phosphorylase: deoD; purine-nucleoside/S-methyl-5'-thioadenosine phosphorylase / adenosine deaminase: NHU_02873.
  Xanthine => Xanthosine 5'-phosphate. Xanthosine 5'-phosphate + Diphosphate <=> Xanthine + 5-Phospho-alpha-D-ribose 1-diphosphate (R02142, EC 2.4.2.22, 2.4.2.8). Catalysed by hypoxanthine phosphoribosyltransferase: hpt; xanthine phosphoribosyltransferase: gpt (NHU_02695).
  Xanthosine 5'-phosphate => Xanthosine. Xanthosine 5'-phosphate + H2O <=> Xanthosine + Orthophosphate (R02719, EC 3.1.3.5). Catalysed by 5'/3'-nucleotidase: surE; 5'-nucleotidase / UDP-sugar diphosphatase: NHU_02575.
  Xanthosine <=> Xanthine. Xanthosine + Orthophosphate <=> Xanthine + alpha-D-Ribose 1-phosphate (R02297, EC 2.4.2.1). Catalysed by purine-nucleoside phosphorylase: deoD.
  (S)-Allantoin <=> (R)(-)-Allantoin (R03925, EC 5.1.99.3). Catalysed by allantoin racemase: NHU_00501, NHU_01875, hyuE (NHU_03067).
  (S)-Ureidoglycine => (S)-Ureidoglycolate. (S)-Ureidoglycine + H2O <=> (S)-Ureidoglycolate + Ammonia (R05554, EC 3.5.3.26). Catalysed by (S)-ureidoglycine aminohydrolase: NHU_01702.
  (S)-Ureidoglycolate <=> Urea + Glyoxylate. (S)-Ureidoglycolate <=> Glyoxylate + Urea (R00776, EC 4.3.2.3). Catalysed by ureidoglycolate lyase: allA (NHU_01703).
  Urea => HCO3- + Ammonia. Urea + 2 H2O <=> HCO3- + 2 Ammonia (R13420, EC 3.5.1.5). Catalysed by urease subunit alpha: ureC (NHU_02621); urease subunit beta: ureB (NHU_02624); urease subunit gamma: ureA (NHU_02625).
  ATP => AMP. ATP + H2O <=> AMP + Diphosphate (R00087, EC 3.6.1.9). Catalysed by nucleoside triphosphate diphosphatase: NHU_02726.
  ATP => dATP. ATP + Formate <=> dATP + CO2 + H2O (R11634, EC 1.1.98.6). Catalysed by ribonucleoside-triphosphate reductase (formate): NHU_03059.
  Guanine => GMP. GMP + Diphosphate <=> Guanine + 5-Phospho-alpha-D-ribose 1-diphosphate (R01229, EC 2.4.2.22, 2.4.2.8). Catalysed by hypoxanthine phosphoribosyltransferase: hpt; xanthine phosphoribosyltransferase: gpt.
  dGTP => dGMP. dGTP + H2O <=> dGMP + Diphosphate (R01855, EC 3.6.1.-). Catalysed by XTP/dITP diphosphohydrolase: rdgB (NHU_04037).
  dGMP <=> Deoxyguanosine. dGMP + H2O <=> Deoxyguanosine + Orthophosphate (R01968, EC 3.1.3.5, 3.1.3.89). Catalysed by 5'/3'-nucleotidase: surE; 5'-nucleotidase: NHU_04072; 5'-nucleotidase / UDP-sugar diphosphatase: NHU_02575.
  dGMP <=> dGDP. ATP + dGMP <=> ADP + dGDP (R02090, EC 2.7.4.8). Catalysed by guanylate kinase: gmk.
  N6-Succino-2-amino-2'-deoxyadenylate => dZMP. N6-Succino-2-amino-2'-deoxyadenylate <=> dZMP + Fumarate (R12851, EC 4.3.2.2). Catalysed by adenylosuccinate lyase: purB.
  dZMP => dZDP. dZMP + ATP <=> dZDP + ADP (R12852, EC 2.7.4.8). Catalysed by guanylate kinase: gmk.
  dZDP => dZTP. dZDP + ATP <=> dZTP + ADP (R12853, EC 2.7.4.6). Catalysed by nucleoside-diphosphate kinase: ndk.
  Deoxyguanosine <=> Guanine. Deoxyguanosine + Orthophosphate <=> Guanine + 2-Deoxy-D-ribose 1-phosphate (R01969, EC 2.4.2.1). Catalysed by purine-nucleoside phosphorylase: deoD.
  dGTP => Deoxyguanosine. dGTP + H2O <=> Deoxyguanosine + Triphosphate (R01856, EC 3.1.5.1). Catalysed by dGTPase: NHU_01563, NHU_03058.
  GTP => GMP. GTP + H2O <=> GMP + Diphosphate (R00426, EC 3.6.1.9). Catalysed by nucleoside triphosphate diphosphatase: NHU_02726.
  GTP => Guanosine 3'-diphosphate 5'-triphosphate. ATP + GTP <=> AMP + Guanosine 3'-diphosphate 5'-triphosphate (R00429, EC 2.7.6.5). Catalysed by GTP diphosphokinase / guanosine-3',5'-bis(diphosphate) 3'-diphosphatase: NHU_03848.
  Guanosine 3'-diphosphate 5'-triphosphate <=> Guanosine 3',5'-bis(diphosphate). Guanosine 3'-diphosphate 5'-triphosphate + H2O <=> Guanosine 3',5'-bis(diphosphate) + Orthophosphate (R03409, EC 3.6.1.11, 3.6.1.40). Catalysed by exopolyphosphatase / guanosine-5'-triphosphate,3'-diphosphate pyrophosphatase: NHU_01857, NHU_02489.
  Guanosine 3',5'-bis(diphosphate) <=> GDP. Guanosine 3',5'-bis(diphosphate) + H2O <=> GDP + Diphosphate (R00336, EC 3.1.7.2). Catalysed by GTP diphosphokinase / guanosine-3',5'-bis(diphosphate) 3'-diphosphatase: NHU_03848.
  GTP => dGTP. GTP + Formate <=> dGTP + CO2 + H2O (R11633, EC 1.1.98.6). Catalysed by ribonucleoside-triphosphate reductase (formate): NHU_03059.
  IDP <=> ITP. ATP + IDP <=> ADP + ITP (R00722, EC 2.7.4.6). Catalysed by nucleoside-diphosphate kinase: ndk.
  ITP => IMP. ITP + H2O <=> IMP + Diphosphate (R00720, EC 3.6.1.66). Catalysed by XTP/dITP diphosphohydrolase: rdgB; nucleoside triphosphate diphosphatase: NHU_02726.
  ADP-ribose => D-Ribose 5-phosphate. ADP-ribose + H2O <=> AMP + D-Ribose 5-phosphate (R01054, EC 3.6.1.13, 3.6.1.-). Catalysed by ADP-ribose diphosphatase: NHU_02556.
  alpha-D-Ribose 1-phosphate <=> D-Ribose 5-phosphate (R01057, EC 5.4.2.2, 5.4.2.7). Catalysed by phosphoglucomutase: pgm (NHU_03227); phosphopentomutase: deoB (NHU_01227).
  XTP => Xanthosine 5'-phosphate. XTP + H2O <=> Xanthosine 5'-phosphate + Diphosphate (R02720, EC 3.6.1.66). Catalysed by XTP/dITP diphosphohydrolase: rdgB.
  dIDP <=> dITP. ATP + dIDP <=> ADP + dITP (R03530, EC 2.7.4.6). Catalysed by nucleoside-diphosphate kinase: ndk.
  dITP => 2'-Deoxyinosine 5'-phosphate. dITP + H2O <=> 2'-Deoxyinosine 5'-phosphate + Diphosphate (R03531, EC 3.6.1.66). Catalysed by XTP/dITP diphosphohydrolase: rdgB.
  2',3'-Cyclic AMP => 3'-AMP. 2',3'-Cyclic AMP + H2O <=> 3'-AMP (R03537, EC 3.1.4.16). Catalysed by 2',3'-cyclic-nucleotide 2'-phosphodiesterase / 3'-nucleotidase: cpdB1 (NHU_00243); 2',3'-cyclic-nucleotide 2'-phosphodiesterase: NHU_03173.
  3'-AMP => Adenosine. 3'-AMP + H2O <=> Adenosine + Orthophosphate (R01562, EC 3.1.3.6). Catalysed by 2',3'-cyclic-nucleotide 2'-phosphodiesterase / 3'-nucleotidase: cpdB1; 5'/3'-nucleotidase: surE.
  2',3'-Cyclic GMP => Guanosine 3'-phosphate. 2',3'-Cyclic GMP + H2O <=> Guanosine 3'-phosphate (R05135, EC 3.1.4.16). Catalysed by 2',3'-cyclic-nucleotide 2'-phosphodiesterase / 3'-nucleotidase: cpdB1; 2',3'-cyclic-nucleotide 2'-phosphodiesterase: NHU_03173.
  Guanosine 3'-phosphate => Guanosine. Guanosine 3'-phosphate + H2O <=> Guanosine + Orthophosphate (R02148, EC 3.1.3.6). Catalysed by 2',3'-cyclic-nucleotide 2'-phosphodiesterase / 3'-nucleotidase: cpdB1; 5'/3'-nucleotidase: surE.
  Sulfate => Adenylyl sulfate. ATP + Sulfate <=> Diphosphate + Adenylyl sulfate (R00529, EC 2.7.7.4). Catalysed by sulfate adenylyltransferase: sat (NHU_00321).

## Modules complete in this genome
  De novo purine biosynthesis, PRPP + glutamine => IMP (M00048)
  Adenine ribonucleotide biosynthesis, IMP => ADP,ATP (M00049)
  Guanine ribonucleotide biosynthesis, IMP => GDP,GTP (M00050)
  Deoxyribonucleotide biosynthesis, ADP/GDP/CDP/UDP => dATP/dGTP/dCTP/dUTP (M00053)
  PRPP biosynthesis, ribose-5P => PRPP (M00005)
  Adenine ribonucleotide degradation, AMP => Urate (M00958)
